A KEGG organism pathway
Organism: Pectobacterium aquaticum (Prokaryotes > Bacteria > Enterobacteria > Pectobacterium)
Projected from a reference pathway through KEGG orthologs, so not all of it need apply to this organism.

Reaction sequence 1:
1) Pyruvate => (S)-2-Acetolactate. (S)-2-Acetolactate + CO2 <=> 2 Pyruvate (R00226, EC 2.2.1.6). Catalysed by acetolactate synthase I/II/III large subunit: alsS (DMB82_0003785), ilvI (DMB82_0017230), ilvB (DMB82_0017320), ilvG (DMB82_0019335); acetolactate synthase I/III small subunit: ilvN (DMB82_0017225), ilvN (DMB82_0017325); acetolactate synthase II small subunit: ilvM (DMB82_0019330).
2) (S)-2-Acetolactate <=> 3-Hydroxy-3-methyl-2-oxobutanoic acid (R05071, EC 1.1.1.86). Catalysed by ketol-acid reductoisomerase: ilvC (DMB82_0019295).
3) 3-Hydroxy-3-methyl-2-oxobutanoic acid <=> (R)-2,3-Dihydroxy-3-methylbutanoate. (R)-2,3-Dihydroxy-3-methylbutanoate + NADP+ <=> 3-Hydroxy-3-methyl-2-oxobutanoic acid + NADPH + H+ (R04440, EC 1.1.1.86). Catalysed by ketol-acid reductoisomerase: ilvC.
- Alternative to steps 2-3: (S)-2-Acetolactate => (R)-2,3-Dihydroxy-3-methylbutanoate. (R)-2,3-Dihydroxy-3-methylbutanoate + NADP+ <=> (S)-2-Acetolactate + NADPH + H+ (R04439, EC 1.1.1.86). Catalysed by ketol-acid reductoisomerase: ilvC.
4) (R)-2,3-Dihydroxy-3-methylbutanoate => 3-Methyl-2-oxobutanoic acid. (R)-2,3-Dihydroxy-3-methylbutanoate <=> 3-Methyl-2-oxobutanoic acid + H2O (R04441, EC 4.2.1.9). Catalysed by dihydroxy-acid dehydratase: ilvD (DMB82_0019320).
5) 3-Methyl-2-oxobutanoic acid => L-Valine. L-Valine + 2-Oxoglutarate <=> 3-Methyl-2-oxobutanoic acid + L-Glutamate (R01214, EC 2.6.1.42). Catalysed by branched-chain amino acid aminotransferase: DMB82_0019325, DMB82_0020215.
6) New starting compound: 2-Oxobutanoate => (S)-2-Aceto-2-hydroxybutanoate. Pyruvate + 2-Oxobutanoate <=> (S)-2-Aceto-2-hydroxybutanoate + CO2 (R08648, EC 2.2.1.6). Catalysed by acetolactate synthase I/II/III large subunit: alsS, ilvI, ilvB, ilvG; acetolactate synthase I/III small subunit: ilvN; acetolactate synthase II small subunit: ilvM.
7) (S)-2-Aceto-2-hydroxybutanoate <=> (R)-3-Hydroxy-3-methyl-2-oxopentanoate (R05069, EC 1.1.1.86). Catalysed by ketol-acid reductoisomerase: ilvC.
8) (R)-3-Hydroxy-3-methyl-2-oxopentanoate <=> (R)-2,3-Dihydroxy-3-methylpentanoate. (R)-2,3-Dihydroxy-3-methylpentanoate + NADP+ <=> (R)-3-Hydroxy-3-methyl-2-oxopentanoate + NADPH + H+ (R05068, EC 1.1.1.86). Catalysed by ketol-acid reductoisomerase: ilvC.
9) (R)-2,3-Dihydroxy-3-methylpentanoate => (S)-3-Methyl-2-oxopentanoic acid. (R)-2,3-Dihydroxy-3-methylpentanoate <=> (S)-3-Methyl-2-oxopentanoic acid + H2O (R05070, EC 4.2.1.9). Catalysed by dihydroxy-acid dehydratase: ilvD.
10) (S)-3-Methyl-2-oxopentanoic acid => L-Isoleucine. L-Isoleucine + 2-Oxoglutarate <=> (S)-3-Methyl-2-oxopentanoic acid + L-Glutamate (R02199, EC 2.6.1.42). Catalysed by branched-chain amino acid aminotransferase: DMB82_0019325, DMB82_0020215.

Reaction sequence 2:
1) 3-Methyl-2-oxobutanoic acid + Acetyl-CoA => alpha-Isopropylmalate. alpha-Isopropylmalate + CoA <=> Acetyl-CoA + 3-Methyl-2-oxobutanoic acid + H2O (R01213, EC 2.3.3.13). Catalysed by 2-isopropylmalate synthase: leuA (DMB82_0001225), leuA (DMB82_0017240).
2) alpha-Isopropylmalate <=> (2R,3S)-3-Isopropylmalate. alpha-Isopropylmalate <=> 2-Isopropylmaleate + H2O (R03968, EC 4.2.1.33). Catalysed by 3-isopropylmalate/(R)-2-methylmalate dehydratase large subunit: leuC (DMB82_0017250); 3-isopropylmalate/(R)-2-methylmalate dehydratase small subunit: leuD (DMB82_0017255). Then: (2R,3S)-3-Isopropylmalate <=> 2-Isopropylmaleate + H2O (R04001, EC 4.2.1.33). Catalysed by 3-isopropylmalate/(R)-2-methylmalate dehydratase large subunit: leuC; 3-isopropylmalate/(R)-2-methylmalate dehydratase small subunit: leuD.
3) (2R,3S)-3-Isopropylmalate => 4-Methyl-2-oxopentanoate. (2R,3S)-3-Isopropylmalate + NAD+ <=> (2S)-2-Isopropyl-3-oxosuccinate + NADH + H+ (R04426, EC 1.1.1.85). Catalysed by 3-isopropylmalate dehydrogenase: leuB (DMB82_0017245). Then: 4-Methyl-2-oxopentanoate + CO2 <=> (2S)-2-Isopropyl-3-oxosuccinate (R01652). Non-enzymatic.

Reaction sequence 3 (genes listed for only part of it):
1) Pyruvate => (R)-2-Methylmalate. Reaction R07399. No gene is listed for this step.
2) (R)-2-Methylmalate => 2-Methylmaleate. (R)-2-Methylmalate <=> 2-Methylmaleate + H2O (R03896, EC 4.2.1.35). Catalysed by 3-isopropylmalate/(R)-2-methylmalate dehydratase large subunit: leuC; 3-isopropylmalate/(R)-2-methylmalate dehydratase small subunit: leuD.
3) 2-Methylmaleate => D-erythro-3-Methylmalate. 2-Methylmaleate + H2O <=> D-erythro-3-Methylmalate (R03898, EC 4.2.1.35). Catalysed by 3-isopropylmalate/(R)-2-methylmalate dehydratase large subunit: leuC; 3-isopropylmalate/(R)-2-methylmalate dehydratase small subunit: leuD.
4) D-erythro-3-Methylmalate => 2-Oxobutanoate. 2-Oxobutanoate + CO2 + NADH + H+ <=> D-erythro-3-Methylmalate + NAD+ (R00994, EC 1.1.1.85). Catalysed by 3-isopropylmalate dehydrogenase: leuB.

Further reactions:
- L-Threonine => 2-Oxobutanoate. L-Threonine <=> 2-Oxobutanoate + Ammonia (R00996, EC 4.3.1.19). Catalysed by threonine dehydratase: DMB82_0013255, ilvA (DMB82_0019315).
- 3-Methyl-2-oxobutanoic acid <=> L-Valine. L-Valine + Pyruvate <=> 3-Methyl-2-oxobutanoic acid + L-Alanine (R01215, EC 2.6.1.66). Catalysed by valine--pyruvate aminotransferase: DMB82_0000280; alanine-synthesizing transaminase: DMB82_0007415.
- L-Leucine <=> 4-Methyl-2-oxopentanoate. L-Leucine + 2-Oxoglutarate <=> 4-Methyl-2-oxopentanoate + L-Glutamate (R01090, EC 2.6.1.42). Catalysed by branched-chain amino acid aminotransferase: DMB82_0019325, DMB82_0020215.

Compounds on the reference map, across all species:
Pyruvate; Acetyl-CoA; 2-Oxobutanoate; L-Leucine; 3-Methyl-2-oxobutanoic acid; L-Valine; L-Threonine; 4-Methyl-2-oxopentanoate; L-Isoleucine; (S)-3-Methyl-2-oxopentanoic acid; 2-Methylmaleate; alpha-Isopropylmalate; (R)-2-Methylmalate; 2-Isopropylmaleate; 3-Hydroxy-3-methyl-2-oxobutanoic acid; (2S)-2-Isopropyl-3-oxosuccinate; (R)-2,3-Dihydroxy-3-methylbutanoate; (2R,3S)-3-Isopropylmalate; (S)-2-Aceto-2-hydroxybutanoate; (R)-2,3-Dihydroxy-3-methylpentanoate; (S)-2-Acetolactate; D-erythro-3-Methylmalate; (R)-3-Hydroxy-3-methyl-2-oxopentanoate

The pathway described above: Valine, leucine and isoleucine biosynthesis - Pectobacterium aquaticum
KEGG pathway paqu00290
Class: Metabolism > Amino acid metabolism

Modules complete in this genome:
- Valine/isoleucine biosynthesis, pyruvate => valine / 2-oxobutanoate => isoleucine (M00019)
- Isoleucine biosynthesis, threonine => 2-oxobutanoate => isoleucine (M00570)
- Leucine biosynthesis, 2-oxoisovalerate => 2-oxoisocaproate (M00432)

Related pathways:
- Glycine, serine and threonine metabolism; Valine, leucine and isoleucine degradation; Pyruvate metabolism
